# Aminoacyl-tRNA biosynthesis - Companilactobacillus allii
KEGG pathway lalw00970
Organism: Companilactobacillus allii (Prokaryotes > Bacteria > Bacilli > Companilactobacillus)
The steps and any description are KEGG's general ones. This genome's genes are matched to them by orthology.
Only part of this genome's gene assignments is listed here.
Class: Genetic Information Processing > Translation

Reactions
  L-Arginine => L-Arginyl-tRNA(Arg). ATP + L-Arginine + tRNA(Arg) <=> AMP + Diphosphate + L-Arginyl-tRNA(Arg) (R03646, EC 6.1.1.19). Catalysed by arginyl-tRNA synthetase: BTM29_08095.
  L-Asparaginyl-tRNA(Asn) => L-Aspartyl-tRNA(Asn). L-Asparaginyl-tRNA(Asn) + L-Glutamate + Orthophosphate + ADP <=> L-Aspartyl-tRNA(Asn) + L-Glutamine + ATP + H2O (R04212, EC 6.3.5.6). Catalysed by aspartyl-tRNA(Asn)/glutamyl-tRNA(Gln) amidotransferase subunit A: gatA (BTM29_05960); aspartyl-tRNA(Asn)/glutamyl-tRNA(Gln) amidotransferase subunit B: BTM29_05965.
  L-Cysteine => L-Cysteinyl-tRNA(Cys). ATP + L-Cysteine + tRNA(Cys) <=> AMP + Diphosphate + L-Cysteinyl-tRNA(Cys) (R03650, EC 6.1.1.16). Catalysed by cysteinyl-tRNA synthetase: BTM29_00410.
  L-Glutamate => L-Glutamyl-tRNA(Gln). ATP + L-Glutamate + tRNA(Gln) <=> AMP + Diphosphate + L-Glutamyl-tRNA(Gln) (R03651, EC 6.1.1.24). Catalysed by nondiscriminating glutamyl-tRNA synthetase: BTM29_00415.
  Glutaminyl-tRNA => L-Glutamyl-tRNA(Gln). Glutaminyl-tRNA + L-Glutamate + Orthophosphate + ADP <=> L-Glutamyl-tRNA(Gln) + L-Glutamine + ATP + H2O (R03905, EC 6.3.5.7). Catalysed by aspartyl-tRNA(Asn)/glutamyl-tRNA(Gln) amidotransferase subunit A: gatA; aspartyl-tRNA(Asn)/glutamyl-tRNA(Gln) amidotransferase subunit B: BTM29_05965.
  L-Threonine => L-Threonyl-tRNA(Thr). ATP + L-Threonine + tRNA(Thr) <=> AMP + Diphosphate + L-Threonyl-tRNA(Thr) (R03663, EC 6.1.1.3). Catalysed by threonyl-tRNA synthetase: BTM29_08220.
  L-Tryptophan => L-Tryptophanyl-tRNA(Trp). ATP + L-Tryptophan + tRNA(Trp) <=> AMP + Diphosphate + L-Tryptophanyl-tRNA(Trp) (R03664, EC 6.1.1.2). Catalysed by tryptophanyl-tRNA synthetase: BTM29_01190.
  L-Valine => L-Valyl-tRNA(Val). ATP + L-Valine + tRNA(Val) <=> AMP + Diphosphate + L-Valyl-tRNA(Val) (R03665, EC 6.1.1.9). Catalysed by valyl-tRNA synthetase: BTM29_11125.
  L-Aspartate => L-Aspartyl-tRNA(Asp). tRNA(Asp) + L-Aspartate + ATP <=> L-Aspartyl-tRNA(Asp) + Diphosphate + AMP (R05577, EC 6.1.1.12). Catalysed by aspartyl-tRNA synthetase: BTM29_09530.
  L-Glutamate => L-Glutamyl-tRNA(Glu). tRNA(Glu) + L-Glutamate + ATP <=> L-Glutamyl-tRNA(Glu) + Diphosphate + AMP (R05578, EC 6.1.1.24). Catalysed by nondiscriminating glutamyl-tRNA synthetase: BTM29_00415.
  L-Seryl-tRNA(Sec) => L-Selenocysteinyl-tRNA(Sec). L-Seryl-tRNA(Sec) + Selenophosphoric acid <=> L-Selenocysteinyl-tRNA(Sec) + Orthophosphate (R08219, EC 2.9.1.1). Catalysed by L-seryl-tRNA(Ser) seleniumtransferase: BTM29_04265.

Other genes on the map
  BTM29_07470: tRNA-Asn [K14220]
